Starch and sucrose metabolism in Kitasatospora purpeofusca NRRL B 1817
Subsystem of EMBL GEMs Kitasatospora purpeofusca NRRL B 1817, a genome-scale metabolic model of Kitasatospora purpeofusca NRRL B 1817. It holds 3 reactions and 3 genes.
The model file names no subsystems; reactions are grouped by the subsystem or pathway that their identifiers have in BiGG, VMH, KEGG or MetaCyc, so a group may be only a fragment of its pathway.

- H2O + Cellobiose => 2 D-Glucose in the cytosol. Beta-glucosidase (EC 3.2.1.74), encoded by WP_051755575.1.
- H2O + Maltose => 2 D-Glucose in the cytosol. Alpha glucosidase (EC 3.2.1.20), encoded by WP_030392209.1.
- Maltose + Phosphate => D-Glucose + Beta D Glucose 1 phosphate in the cytosol. Maltose phosphorylase (EC 2.4.1.8), encoded by WP_030397810.1.

Genes: WP_051755575.1, WP_030392209.1, WP_030397810.1